Organism: Brassica oleracea
Source: MapMan bin assignment (PLAZA 5.0)

Genes assigned to this bin (9):
BolC3t13686H, BolC3t15820H, BolC4t28373H, BolC2t10260H, BolC4t27959H, BolC5t31964H, BolC4t27958H, BolC9t58330H, BolC5t32548H

MapMan bin: Protein homeostasis > ubiquitin-proteasome system > ubiquitin-fold protein deconjugation > ubiquitin deconjugation > UBP deubiquitinase activities > deubiquitinase (UBP5/8-11)
Identifier: 19.2.3.1.1.3
Parent bin: Protein homeostasis > ubiquitin-proteasome system > ubiquitin-fold protein deconjugation > ubiquitin deconjugation > UBP deubiquitinase activities
